Cell cycle organisation > organelle division > plastid division > peptidoglycan system > peptidoglycan cross-linking > low-MW D,D-carboxypeptidase (DAC)
Physcomitrium patens, MapMan bin assignment (PLAZA 5.0)

Identifier: 13.6.1.8.4.2
Parent bin: Cell cycle organisation > organelle division > plastid division > peptidoglycan system > peptidoglycan cross-linking

Genes assigned to this bin (1):
- LOC112282588 (uncharacterized LOC112282588)
